# Chromatin organisation > nucleosome remodeling > SWI/SNF chromatin remodeling complexes > plant-specific components > component G2481-1

Organism: Solanum tuberosum
Source: MapMan bin assignment (PLAZA 5.0)

Genes assigned to this bin (1):
- PGSC0003DMG400004819

Identifier: 12.4.1.3.2
Parent bin: Chromatin organisation > nucleosome remodeling > SWI/SNF chromatin remodeling complexes > plant-specific components
